MapMan bin: RNA processing > organelle machinery > pre-mRNA splicing > mitochondrial RNA splicing > group-II intron splicing
Species: Daucus carota
Database: MapMan bin assignment (PLAZA 5.0)
Identifier: 16.11.4.2.1
Parent bin: RNA processing > organelle machinery > pre-mRNA splicing > mitochondrial RNA splicing
Child terms with annotated genes: RNA processing > organelle machinery > pre-mRNA splicing > mitochondrial RNA splicing > group-II intron splicing > maturase (MatR) (1); RNA processing > organelle machinery > pre-mRNA splicing > mitochondrial RNA splicing > group-II intron splicing > splicing factor (MISF26) (1); RNA processing > organelle machinery > pre-mRNA splicing > mitochondrial RNA splicing > group-II intron splicing > splicing factor (MISF68) (1); RNA processing > organelle machinery > pre-mRNA splicing > mitochondrial RNA splicing > group-II intron splicing > splicing factor (MISF74) (1); RNA processing > organelle machinery > pre-mRNA splicing > mitochondrial RNA splicing > group-II intron splicing > type-I splicing factor (nMAT1/2) (2); RNA processing > organelle machinery > pre-mRNA splicing > mitochondrial RNA splicing > group-II intron splicing > type-II splicing factor (nMAT3/4) (2); RNA processing > organelle machinery > pre-mRNA splicing > mitochondrial RNA splicing > group-II intron splicing > RNA helicase (PMH) (2); RNA processing > organelle machinery > pre-mRNA splicing > mitochondrial RNA splicing > group-II intron splicing > trans-splicing factor (OTP43) (1); RNA processing > organelle machinery > pre-mRNA splicing > mitochondrial RNA splicing > group-II intron splicing > splicing factor (WTF9) (1); RNA processing > organelle machinery > pre-mRNA splicing > mitochondrial RNA splicing > group-II intron splicing > splicing factor (mCSF) (2); RNA processing > organelle machinery > pre-mRNA splicing > mitochondrial RNA splicing > group-II intron splicing > splicing factor (mPTH) (1)

RNA processing > organelle machinery > pre-mRNA splicing > mitochondrial RNA splicing > group-II intron splicing > maturase (MatR) (1):
- DCAR_032442

RNA processing > organelle machinery > pre-mRNA splicing > mitochondrial RNA splicing > group-II intron splicing > splicing factor (MISF26) (1):
DCAR_003433

RNA processing > organelle machinery > pre-mRNA splicing > mitochondrial RNA splicing > group-II intron splicing > splicing factor (MISF68) (1):
DCAR_026313

RNA processing > organelle machinery > pre-mRNA splicing > mitochondrial RNA splicing > group-II intron splicing > splicing factor (MISF74) (1):
DCAR_007693

RNA processing > organelle machinery > pre-mRNA splicing > mitochondrial RNA splicing > group-II intron splicing > type-I splicing factor (nMAT1/2) (2):
- DCAR_005601
- DCAR_003918

RNA processing > organelle machinery > pre-mRNA splicing > mitochondrial RNA splicing > group-II intron splicing > type-II splicing factor (nMAT3/4) (2):
DCAR_016966, DCAR_014331

RNA processing > organelle machinery > pre-mRNA splicing > mitochondrial RNA splicing > group-II intron splicing > RNA helicase (PMH) (2):
DCAR_013331 DCAR_009830

RNA processing > organelle machinery > pre-mRNA splicing > mitochondrial RNA splicing > group-II intron splicing > trans-splicing factor (OTP43) (1):
- DCAR_016510

RNA processing > organelle machinery > pre-mRNA splicing > mitochondrial RNA splicing > group-II intron splicing > splicing factor (WTF9) (1):
DCAR_030802

RNA processing > organelle machinery > pre-mRNA splicing > mitochondrial RNA splicing > group-II intron splicing > splicing factor (mCSF) (2):
- DCAR_006892
- DCAR_009573

RNA processing > organelle machinery > pre-mRNA splicing > mitochondrial RNA splicing > group-II intron splicing > splicing factor (mPTH) (1):
- DCAR_001636
